Organism: Oropetium thomaeum
Source: MapMan bin assignment (PLAZA 5.0)

Genes assigned to this bin (2):
- Ot_Chr6_g01966
- Ot_Chr3_g23953

MapMan bin: RNA biosynthesis > RNA polymerase II-dependent transcription > transcription co-activation > MEDIATOR complex > middle module > component MED7
Identifier: 15.3.4.4.2.2
Parent bin: RNA biosynthesis > RNA polymerase II-dependent transcription > transcription co-activation > MEDIATOR complex > middle module
